# Thiamine metabolism - Mycolicibacterium litorale
KEGG pathway mll00730
Organism: Mycolicibacterium litorale (Prokaryotes > Bacteria > Actinomycetota > Mycolicibacterium)
Derived from the reference map by orthology, which does not show that the pathway is active here.
Only part of this genome's gene assignments is listed here.
Class: Metabolism > Metabolism of cofactors and vitamins

[Reactions]
  Thiamin monophosphate => Thiamin diphosphate. ATP + Thiamin monophosphate <=> ADP + Thiamin diphosphate (R00617, EC 2.7.4.16). Catalysed by thiamine-monophosphate kinase: B1R94_18620.
  Thiamine => 4-Amino-5-hydroxymethyl-2-methylpyrimidine + 5-(2-Hydroxyethyl)-4-methylthiazole. Thiamine + H2O <=> 4-Amino-5-hydroxymethyl-2-methylpyrimidine + 5-(2-Hydroxyethyl)-4-methylthiazole + H+ (R02133, EC 3.5.99.2). Catalysed by thiaminase (transcriptional activator TenA): B1R94_28045.
  4-Amino-5-aminomethyl-2-methylpyrimidine => 4-Amino-5-hydroxymethyl-2-methylpyrimidine. 4-Amino-5-aminomethyl-2-methylpyrimidine + H2O <=> 4-Amino-5-hydroxymethyl-2-methylpyrimidine + Ammonia (R09993, EC 3.5.99.2). Catalysed by thiaminase (transcriptional activator TenA): B1R94_28045.
